Metabolic network seed_Seed171101_1 of Streptococcus pneumoniae (strain ATCC BAA-255 / R6): one group of reactions.

- glutamate racemase (rxn00193): D-glutamate <=> L-glutamate [cytoplasm]. Genes: peg.1694
- L-ribulose-5-phosphate 4-epimerase (rxn04082): D-xylulose 5-phosphate <=> L-ribulose 5-phosphate [cytoplasm]. Genes: peg.1842
- D-Ribulose-5-phosphate 3-epimerase (rxn01116): D-ribulose 5-phosphate <=> D-xylulose 5-phosphate [cytoplasm]. Genes: peg.1795
- L-ribulose-5-phosphate 3-epimerase (rxn02321): L-xylulose 5-phosphate <=> L-ribulose 5-phosphate [cytoplasm]. Genes: peg.1843
- D-glucose 1-epimerase (rxn01171): beta-D-glucose <=> D-glucose [cytoplasm]. Genes: peg.65
- dTDP-4-dehydro-6-deoxy-D-glucose 3,5-epimerase (rxn02000): dTDP-4-dehydro-beta-L-rhamnose <=> dTDP-4-dehydro-6-deoxy-alpha-D-glucose [cytoplasm]. Genes: peg.321
- UDP-N-acetyl-D-glucosamine 4-epimerase (rxn00295): UDP-N-acetyl-alpha-D-galactosamine <=> UDP-N-acetyl-alpha-D-glucosamine [cytoplasm]. Genes: peg.1459 or peg.1645 or peg.1681
- UDP-N-acetyl-D-glucosamine 2-epimerase (rxn00297): UDP-N-acetyl-alpha-D-mannosamine <=> UDP-N-acetyl-alpha-D-glucosamine [cytoplasm]
- UDP-glucose 4-epimerase (rxn00214): UDP-alpha-D-galactose <=> UDP-alpha-D-glucose [cytoplasm]. Genes: peg.1459 or peg.1645 or peg.1681
- N-Acetyl-D-glucosamine 6-phosphate 2-epimerase (rxn01506): N-acetyl-D-mannosamine 6-phosphate <=> N-acetyl-beta-D-glucosamine 6-phosphate + 2 H(+) [cytoplasm]. Genes: peg.1195 or peg.1528
- alanine racemase (rxn00283): D-alanine <=> L-alanine [cytoplasm]. Genes: peg.2292
- LL-2,6-Diaminoheptanedioate 2-epimerase (rxn01974): meso-2,6-diaminopimelate <=> (2S,6S)-2,6-diaminopimelate [cytoplasm]

Group: Isomerases: racemases and epimerases (EC 5.1)
